# Aminoacyl-tRNA biosynthesis - Vibrio scophthalmi
KEGG pathway vsc00970
Organism: Vibrio scophthalmi (Prokaryotes > Bacteria > other Gammaproteobacteria > Vibrio)
The steps and any description are KEGG's general ones. This genome's genes are matched to them by orthology.
Class: Genetic Information Processing > Translation

## Reactions
* L-Tyrosine => L-Tyrosyl-tRNA(Tyr). ATP + L-Tyrosine + tRNA(Tyr) <=> AMP + Diphosphate + L-Tyrosyl-tRNA(Tyr) (R02918, EC 6.1.1.1). Catalysed by tyrosyl-tRNA synthetase: yarS (VSVS12_00719).
* L-Alanine => L-Alanyl-tRNA. ATP + L-Alanine + tRNA(Ala) <=> AMP + Diphosphate + L-Alanyl-tRNA (R03038, EC 6.1.1.7). Catalysed by alanyl-tRNA synthetase: aarS (VSVS12_02445), VSVS12_02758.
* L-Arginine => L-Arginyl-tRNA(Arg). ATP + L-Arginine + tRNA(Arg) <=> AMP + Diphosphate + L-Arginyl-tRNA(Arg) (R03646, EC 6.1.1.19). Catalysed by arginyl-tRNA synthetase: rarS (VSVS12_02261).
* L-Asparagine => L-Asparaginyl-tRNA(Asn). ATP + L-Asparagine + tRNA(Asn) <=> AMP + Diphosphate + L-Asparaginyl-tRNA(Asn) (R03648, EC 6.1.1.22). Catalysed by asparaginyl-tRNA synthetase: narS (VSVS12_01907).
* L-Cysteine => L-Cysteinyl-tRNA(Cys). ATP + L-Cysteine + tRNA(Cys) <=> AMP + Diphosphate + L-Cysteinyl-tRNA(Cys) (R03650, EC 6.1.1.16). Catalysed by cysteinyl-tRNA synthetase: carS (VSVS12_02202).
* L-Glutamine => Glutaminyl-tRNA. ATP + L-Glutamine + tRNA(Gln) <=> AMP + Diphosphate + Glutaminyl-tRNA (R03652, EC 6.1.1.18). Catalysed by glutaminyl-tRNA synthetase: qarS (VSVS12_02381).
* Glycine => Glycyl-tRNA(Gly). ATP + Glycine + tRNA(Gly) <=> AMP + Diphosphate + Glycyl-tRNA(Gly) (R03654, EC 6.1.1.14). Catalysed by glycyl-tRNA synthetase alpha chain: glyQ (VSVS12_00214); glycyl-tRNA synthetase beta chain: glyS (VSVS12_00213).
* L-Histidine => L-Histidyl-tRNA(His). ATP + L-Histidine + tRNA(His) <=> AMP + Diphosphate + L-Histidyl-tRNA(His) (R03655, EC 6.1.1.21). Catalysed by histidyl-tRNA synthetase: harS (VSVS12_02449).
* L-Isoleucine => L-Isoleucyl-tRNA(Ile). ATP + L-Isoleucine + tRNA(Ile) <=> AMP + Diphosphate + L-Isoleucyl-tRNA(Ile) (R03656, EC 6.1.1.5). Catalysed by isoleucyl-tRNA synthetase: iarS (VSVS12_00761).
* L-Leucine => L-Leucyl-tRNA. ATP + L-Leucine + tRNA(Leu) <=> AMP + Diphosphate + L-Leucyl-tRNA (R03657, EC 6.1.1.4). Catalysed by leucyl-tRNA synthetase: VSVS12_00920.
* L-Lysine => L-Lysyl-tRNA. ATP + L-Lysine + tRNA(Lys) <=> AMP + Diphosphate + L-Lysyl-tRNA (R03658, EC 6.1.1.6). Catalysed by lysyl-tRNA synthetase, class II: karS (VSVS12_02597).
* L-Methionine => L-Methionyl-tRNA. ATP + L-Methionine + tRNA(Met) <=> AMP + Diphosphate + L-Methionyl-tRNA (R03659, EC 6.1.1.10). Catalysed by methionyl-tRNA synthetase: marS (VSVS12_01073).
* L-Methionyl-tRNA + 10-Formyltetrahydrofolate <=> Tetrahydrofolate + N-Formylmethionyl-tRNA (R03940, EC 2.1.2.9). Catalysed by methionyl-tRNA formyltransferase: VSVS12_00252.
* L-Phenylalanine => L-Phenylalanyl-tRNA(Phe). ATP + L-Phenylalanine + tRNA(Phe) <=> AMP + Diphosphate + L-Phenylalanyl-tRNA(Phe) (R03660, EC 6.1.1.20). Catalysed by phenylalanyl-tRNA synthetase alpha chain: pheS (VSVS12_01995); phenylalanyl-tRNA synthetase beta chain: pheT (VSVS12_01994).
* L-Proline => L-Prolyl-tRNA(Pro). ATP + L-Proline + tRNA(Pro) <=> AMP + Diphosphate + L-Prolyl-tRNA(Pro) (R03661, EC 6.1.1.15). Catalysed by prolyl-tRNA synthetase: parS (VSVS12_00897).
* L-Serine => L-Seryl-tRNA(Ser). ATP + L-Serine + tRNA(Ser) <=> AMP + Diphosphate + L-Seryl-tRNA(Ser) (R03662, EC 6.1.1.11). Catalysed by seryl-tRNA synthetase: sarS (VSVS12_01213).
* L-Threonine => L-Threonyl-tRNA(Thr). ATP + L-Threonine + tRNA(Thr) <=> AMP + Diphosphate + L-Threonyl-tRNA(Thr) (R03663, EC 6.1.1.3). Catalysed by threonyl-tRNA synthetase: tarS (VSVS12_04294).
* L-Tryptophan => L-Tryptophanyl-tRNA(Trp). ATP + L-Tryptophan + tRNA(Trp) <=> AMP + Diphosphate + L-Tryptophanyl-tRNA(Trp) (R03664, EC 6.1.1.2). Catalysed by tryptophanyl-tRNA synthetase: warS (VSVS12_00447).
* L-Valine => L-Valyl-tRNA(Val). ATP + L-Valine + tRNA(Val) <=> AMP + Diphosphate + L-Valyl-tRNA(Val) (R03665, EC 6.1.1.9). Catalysed by valyl-tRNA synthetase: larS (VSVS12_00654).
* L-Aspartate => L-Aspartyl-tRNA(Asp). tRNA(Asp) + L-Aspartate + ATP <=> L-Aspartyl-tRNA(Asp) + Diphosphate + AMP (R05577, EC 6.1.1.12). Catalysed by aspartyl-tRNA synthetase: darS (VSVS12_02172).
* L-Glutamate => L-Glutamyl-tRNA(Glu). tRNA(Glu) + L-Glutamate + ATP <=> L-Glutamyl-tRNA(Glu) + Diphosphate + AMP (R05578, EC 6.1.1.17). Catalysed by glutamyl-tRNA synthetase: earS (VSVS12_00961).
* L-Serine => L-Seryl-tRNA(Sec). ATP + L-Serine + tRNA(Sec) <=> AMP + Diphosphate + L-Seryl-tRNA(Sec) (R08218, EC 6.1.1.11). Catalysed by seryl-tRNA synthetase: sarS.

## Other genes on the map
* VSVS12_00052: tRNA-Ala [K14218]
* VSVS12_00057: tRNA-Ala [K14218]
* VSVS12_00170: tRNA-Ala [K14218]
* VSVS12_00793: tRNA-Ala [K14218]
* VSVS12_02682: tRNA-Ala [K14218]
* VSVS12_02998: tRNA-Ala [K14218]
* VSVS12_00106: tRNA-Arg [K14219]
* VSVS12_00964: tRNA-Arg [K14219]
* VSVS12_01127: tRNA-Arg [K14219]
* VSVS12_02748: tRNA-Arg [K14219]
* VSVS12_02749: tRNA-Arg [K14219]
* VSVS12_02750: tRNA-Arg [K14219]
* VSVS12_02751: tRNA-Arg [K14219]
* VSVS12_02752: tRNA-Arg [K14219]
* VSVS12_02754: tRNA-Arg [K14219]
* VSVS12_00555: tRNA-Asn [K14220]
* VSVS12_00557: tRNA-Asn [K14220]
* VSVS12_00561: tRNA-Asn [K14220]
* VSVS12_01059: tRNA-Asn [K14220]
* VSVS12_00049: tRNA-Asp [K14221]
* VSVS12_00166: tRNA-Asp [K14221]
* VSVS12_00529: tRNA-Asp [K14221]
* VSVS12_00796: tRNA-Asp [K14221]
* VSVS12_02995: tRNA-Asp [K14221]
* VSVS12_02008: tRNA-Cys [K14222]
* VSVS12_03610: tRNA-Cys [K14222]
* VSVS12_03614: tRNA-Cys [K14222]
* VSVS12_03619: tRNA-Cys [K14222]
* VSVS12_00987: tRNA-Gln [K14223]
* VSVS12_00989: tRNA-Gln [K14223]
* VSVS12_00991: tRNA-Gln [K14223]
* VSVS12_00995: tRNA-Gln [K14223]
* VSVS12_00999: tRNA-Gln [K14223]
* VSVS12_00172: tRNA-Glu [K14224]
* VSVS12_00267: tRNA-Glu [K14224]
* VSVS12_00523: tRNA-Glu [K14224]
* VSVS12_00792: tRNA-Glu [K14224]
* VSVS12_03005: tRNA-Glu [K14224]
* VSVS12_02005: tRNA-Gly [K14225]
* VSVS12_02007: tRNA-Gly [K14225]
* VSVS12_02911: tRNA-Gly [K14225]
* VSVS12_02913: tRNA-Gly [K14225]
* VSVS12_02915: tRNA-Gly [K14225]
* VSVS12_02917: tRNA-Gly [K14225]
* VSVS12_02919: tRNA-Gly [K14225]
* VSVS12_02921: tRNA-Gly [K14225]
* VSVS12_02945: tRNA-Gly [K14225]
* VSVS12_03611: tRNA-Gly [K14225]
* VSVS12_03613: tRNA-Gly [K14225]
* VSVS12_03618: tRNA-Gly [K14225]
* VSVS12_03703: tRNA-Gly [K14225]
* VSVS12_04450: tRNA-Gly [K14225]
* VSVS12_00103: tRNA-His [K14226]
* VSVS12_00105: tRNA-His [K14226]
* VSVS12_00053: tRNA-Ile [K14227]
* VSVS12_00058: tRNA-Ile [K14227]
* VSVS12_02683: tRNA-Ile [K14227]
* VSVS12_02999: tRNA-Ile [K14227]
* VSVS12_00730: tRNA-Leu [K14228]
* VSVS12_00986: tRNA-Leu [K14228]
* VSVS12_00988: tRNA-Leu [K14228]
* VSVS12_00990: tRNA-Leu [K14228]
* VSVS12_00992: tRNA-Leu [K14228]
* VSVS12_00994: tRNA-Leu [K14228]
* VSVS12_00996: tRNA-Leu [K14228]
* VSVS12_00997: tRNA-Leu [K14228]
* VSVS12_01000: tRNA-Leu [K14228]
* VSVS12_02006: tRNA-Leu [K14228]
* VSVS12_02737: tRNA-Leu [K14228]
* VSVS12_03612: tRNA-Leu [K14228]
* VSVS12_03617: tRNA-Leu [K14228]
* VSVS12_00171: tRNA-Lys [K14229]
* VSVS12_00268: tRNA-Lys [K14229]
* VSVS12_03004: tRNA-Lys [K14229]
* VSVS12_00731: tRNA-Met [K14230]
* VSVS12_00993: tRNA-Met [K14230]
* VSVS12_00998: tRNA-Met [K14230]
* VSVS12_01001: tRNA-Met [K14230]
* VSVS12_02794: tRNA-Met [K14230]
* VSVS12_02912: tRNA-Met [K14230]
* VSVS12_02914: tRNA-Met [K14230]
* VSVS12_02916: tRNA-Met [K14230]
* VSVS12_02918: tRNA-Met [K14230]
* VSVS12_02920: tRNA-Met [K14230]
* VSVS12_00559: tRNA-Phe [K14231]
* VSVS12_00562: tRNA-Phe [K14231]
* VSVS12_00564: tRNA-Phe [K14231]
* VSVS12_00102: tRNA-Pro [K14232]
* VSVS12_00104: tRNA-Pro [K14232]
* VSVS12_01105: tRNA-Pro [K14232]
* VSVS12_02389: tRNA-Pro [K14232]
* VSVS12_00272: tRNA-Ser [K14233]
* VSVS12_01104: tRNA-Ser [K14233]
* VSVS12_02133: tRNA-Ser [K14233]
* VSVS12_02753: tRNA-Ser [K14233]
* VSVS12_02755: tRNA-Ser [K14233]
* VSVS12_04211: tRNA-Ser [K14233]
* VSVS12_00556: tRNA-Thr [K14234]
* VSVS12_00558: tRNA-Thr [K14234]
* VSVS12_00563: tRNA-Thr [K14234]
* VSVS12_02679: tRNA-Thr [K14234]
* VSVS12_02944: tRNA-Thr [K14234]
* VSVS12_02947: tRNA-Thr [K14234]
* VSVS12_00165: tRNA-Trp [K14235]
* VSVS12_00797: tRNA-Trp [K14235]
* VSVS12_02467: tRNA-Tyr [K14236]
* VSVS12_02468: tRNA-Tyr [K14236]
* VSVS12_02469: tRNA-Tyr [K14236]
* VSVS12_02470: tRNA-Tyr [K14236]
* VSVS12_02946: tRNA-Tyr [K14236]
* VSVS12_00169: tRNA-Val [K14237]
* VSVS12_00269: tRNA-Val [K14237]
* VSVS12_01786: tRNA-Val [K14237]
* VSVS12_03003: tRNA-Val [K14237]
